Cysteine and methionine metabolism - Fervidobacterium gondwanense
KEGG pathway fgw00270
Organism: Fervidobacterium gondwanense (Prokaryotes > Bacteria > Thermotogota > Fervidobacterium)
Genes are placed on KEGG's reference pathway by orthology. The organism may not use every step.
Only part of this genome's gene assignments is listed here.
Class: Metabolism > Amino acid metabolism

Cysteine and methionine are sulfur-containing amino acids. Cysteine is synthesized from serine through different pathways in different organism groups. In bacteria and plants, cysteine is converted from serine (via acetylserine) by transfer of hydrogen sulfide. In animals, methionine-derived homocysteine is used as sulfur source and its condensation product with serine (cystathionine) is converted to cysteine. Cysteine is metabolized to pyruvate in multiple routes. Methionine is an essential amino acid, which animals cannot synthesize. In bacteria and plants, methionine is synthesized from aspartate. S-Adenosylmethionine (SAM), synthesized from methionine and ATP, is a methyl group donor in many important transfer reactions including DNA methylation for regulation of gene expression. SAM may also be used to regenerate methionine in the methionine salvage pathway.

Reactions:
L-Methionine => S-Adenosyl-L-methionine. Orthophosphate + Diphosphate + S-Adenosyl-L-methionine <=> ATP + L-Methionine + H2O (R00177, EC 2.5.1.6). Catalysed by S-adenosylmethionine synthetase: metK (QO060_08315).
S-Adenosyl-L-methionine => S-Adenosylmethioninamine. S-Adenosyl-L-methionine + H+ <=> S-Adenosylmethioninamine + CO2 (R00178, EC 4.1.1.50). Catalysed by S-adenosylmethionine decarboxylase: speD (QO060_07110).
S-Adenosylmethioninamine => 5'-Methylthioadenosine. S-Adenosylmethioninamine + Putrescine <=> 5'-Methylthioadenosine + Spermidine (R01920, EC 2.5.1.16). Catalysed by spermidine synthase: speE (QO060_07105).
5'-Methylthioadenosine => 5-Methylthio-D-ribose. 5'-Methylthioadenosine + H2O <=> Adenine + 5-Methylthio-D-ribose (R01401, EC 3.2.2.9). Catalysed by adenosylhomocysteine nucleosidase: mtnN (QO060_04305).
S-Methyl-5-thio-D-ribose 1-phosphate <=> S-Methyl-5-thio-D-ribulose 1-phosphate (R04420, EC 5.3.1.23). Catalysed by methylthioribose-1-phosphate isomerase: mtnA (QO060_10050).
L-Aspartate => 4-Phospho-L-aspartate. ATP + L-Aspartate <=> ADP + 4-Phospho-L-aspartate (R00480, EC 2.7.2.4). Catalysed by aspartate kinase: QO060_08565.
S-Adenosyl-L-homocysteine => S-Ribosyl-L-homocysteine. S-Adenosyl-L-homocysteine + H2O <=> S-Ribosyl-L-homocysteine + Adenine (R00194, EC 3.2.2.9). Catalysed by adenosylhomocysteine nucleosidase: mtnN.
L-Serine <=> O-Acetyl-L-serine. L-Serine + Acetyl-CoA <=> O-Acetyl-L-serine + CoA (R00586, EC 2.3.1.30). Catalysed by serine O-acetyltransferase: QO060_07940.
3-Sulfino-L-alanine => 3-Sulfinylpyruvate. 3-Sulfino-L-alanine + 2-Oxoglutarate <=> 3-Sulfinylpyruvate + L-Glutamate (R02619, EC 2.6.1.1). Catalysed by aspartate aminotransferase: QO060_06375.
Mercaptopyruvate => 3-Mercaptolactate. 3-Mercaptolactate + NAD+ <=> Mercaptopyruvate + NADH + H+ (R03104, EC 1.1.1.27). Catalysed by L-lactate dehydrogenase: QO060_02665.
L-Cysteine <=> Mercaptopyruvate. L-Cysteine + 2-Oxoglutarate <=> Mercaptopyruvate + Glutamate (R00896, EC 2.6.1.1). Catalysed by aspartate aminotransferase: QO060_06375.
L-Cysteate <=> 3-Sulfopyruvate. L-Cysteate + 2-Oxoglutarate <=> 3-Sulfopyruvate + L-Glutamate (R02433, EC 2.6.1.1). Catalysed by aspartate aminotransferase: QO060_06375.

Modules complete in this genome:
Cysteine biosynthesis, serine => cysteine (M00021)
